L-tryptophan degradation via kynurenine pathway in Caenorhabditis tropicalis

Class: Amino-acid degradation. Proteins placed by automatic annotation (unreviewed entries).

Sub-pathway: L-kynurenine from L-tryptophan
Step 1 of 2: tryptophan 2,3-dioxygenase (EC 1.13.11.11). Genes: A0A1I7T8N2
  L-tryptophan + O2 = N-formyl-L-kynurenine [RHEA:24536]
